L-lysine degradation via saccharopine pathway in Pararhodospirillum oryzae

Class: Amino-acid degradation. Proteins placed by automatic annotation (unreviewed entries).

Sub-pathway: glutaryl-CoA from L-lysine
Step 6 of 6: dihydrolipoyllysine-residue succinyltransferase (EC 2.3.1.61). Genes: ROR02_16380 (A0A512H7S3)
  N(6)-[(R)-dihydrolipoyl]-L-lysyl-[protein] + succinyl-CoA = N(6)-[(R)-S(8)-succinyldihydrolipoyl]-L-lysyl-[protein] + CoA [RHEA:15213]
